Exchange/demand reaction in Paeniclostridium sordellii SSCC32135
Subsystem of AGORA2 Paeniclostridium sordellii SSCC32135, a genome-scale metabolic model of Paeniclostridium sordellii SSCC32135, version 2.01. It holds 150 reactions and 112 genes.
Reactions are grouped by the subsystem they have in other AGORA2 strains.

reaction | equation | compartment | EC | gene rule | PMID
Demand for ATP, Cytosolic | ATP + Water => ADP + proton + hydrogenphosphate | cytoplasm | - | - | -
DNA replication | => DNA replication | cytoplasm | - | Paeniclostridium_sordellii_SSCC32135__.RAST.CDS.2533 and (Paeniclostridium_sordellii_SSCC32135__.RAST.CDS.925 or Paeniclostridium_sordellii_SSCC32135__.RAST.CDS.2657 or Paeniclostridium_sordellii_SSCC32135__.RAST.CDS.3079) and Paeniclostridium_sordellii_SSCC32135__.RAST.CDS.910 and Paeniclostridium_sordellii_SSCC32135__.RAST.CDS.2925 and Paeniclostridium_sordellii_SSCC32135__.RAST.CDS.317 and Paeniclostridium_sordellii_SSCC32135__.RAST.CDS.2596 and Paeniclostridium_sordellii_SSCC32135__.RAST.CDS.3054 and (Paeniclostridium_sordellii_SSCC32135__.RAST.CDS.753 or Paeniclostridium_sordellii_SSCC32135__.RAST.CDS.1750) and unknown gene and Paeniclostridium_sordellii_SSCC32135__.RAST.CDS.3210 and unknown genes and Paeniclostridium_sordellii_SSCC32135__.RAST.CDS.1733 and Paeniclostridium_sordellii_SSCC32135__.RAST.CDS.318 and Paeniclostridium_sordellii_SSCC32135__.RAST.CDS.1648 and Paeniclostridium_sordellii_SSCC32135__.RAST.CDS.3053 and Paeniclostridium_sordellii_SSCC32135__.RAST.CDS.3057 and unknown gene and (Paeniclostridium_sordellii_SSCC32135__.RAST.CDS.278 or Paeniclostridium_sordellii_SSCC32135__.RAST.CDS.354 or Paeniclostridium_sordellii_SSCC32135__.RAST.CDS.2591) and Paeniclostridium_sordellii_SSCC32135__.RAST.CDS.162 and Paeniclostridium_sordellii_SSCC32135__.RAST.CDS.3059 and Paeniclostridium_sordellii_SSCC32135__.RAST.CDS.3255 and unknown gene | -
Protein biosynthesis | => Protein biosynthesis | cytoplasm | - | Paeniclostridium_sordellii_SSCC32135__.RAST.CDS.24 and Paeniclostridium_sordellii_SSCC32135__.RAST.CDS.2 and Paeniclostridium_sordellii_SSCC32135__.RAST.CDS.37 and Paeniclostridium_sordellii_SSCC32135__.RAST.CDS.19 and Paeniclostridium_sordellii_SSCC32135__.RAST.CDS.1737 and Paeniclostridium_sordellii_SSCC32135__.RAST.CDS.29 and Paeniclostridium_sordellii_SSCC32135__.RAST.CDS.2635 and Paeniclostridium_sordellii_SSCC32135__.RAST.CDS.3 and Paeniclostridium_sordellii_SSCC32135__.RAST.CDS.33 and (Paeniclostridium_sordellii_SSCC32135__.RAST.CDS.2314 or Paeniclostridium_sordellii_SSCC32135__.RAST.CDS.2495 or Paeniclostridium_sordellii_SSCC32135__.RAST.CDS.2313) and Paeniclostridium_sordellii_SSCC32135__.RAST.CDS.2504 and Paeniclostridium_sordellii_SSCC32135__.RAST.CDS.32 and Paeniclostridium_sordellii_SSCC32135__.RAST.CDS.3078 and Paeniclostridium_sordellii_SSCC32135__.RAST.CDS.3157 and Paeniclostridium_sordellii_SSCC32135__.RAST.CDS.3080 and Paeniclostridium_sordellii_SSCC32135__.RAST.CDS.11 and Paeniclostridium_sordellii_SSCC32135__.RAST.CDS.2865 and Paeniclostridium_sordellii_SSCC32135__.RAST.CDS.843 and Paeniclostridium_sordellii_SSCC32135__.RAST.CDS.2509 and Paeniclostridium_sordellii_SSCC32135__.RAST.CDS.3084 and Paeniclostridium_sordellii_SSCC32135__.RAST.CDS.26 and Paeniclostridium_sordellii_SSCC32135__.RAST.CDS.131 and Paeniclostridium_sordellii_SSCC32135__.RAST.CDS.3198 and Paeniclostridium_sordellii_SSCC32135__.RAST.CDS.238 and Paeniclostridium_sordellii_SSCC32135__.RAST.CDS.3165 and Paeniclostridium_sordellii_SSCC32135__.RAST.CDS.3241 and Paeniclostridium_sordellii_SSCC32135__.RAST.CDS.1633 and Paeniclostridium_sordellii_SSCC32135__.RAST.CDS.225 and Paeniclostridium_sordellii_SSCC32135__.RAST.CDS.2493 and Paeniclostridium_sordellii_SSCC32135__.RAST.CDS.34 and Paeniclostridium_sordellii_SSCC32135__.RAST.CDS.2866 and Paeniclostridium_sordellii_SSCC32135__.RAST.CDS.142 and Paeniclostridium_sordellii_SSCC32135__.RAST.CDS.303 and (Paeniclostridium_sordellii_SSCC32135__.RAST.CDS.2736 or Paeniclostridium_sordellii_SSCC32135__.RAST.CDS.10) and unknown gene and Paeniclostridium_sordellii_SSCC32135__.RAST.CDS.239 and Paeniclostridium_sordellii_SSCC32135__.RAST.CDS.367 and (Paeniclostridium_sordellii_SSCC32135__.RAST.CDS.2199 or Paeniclostridium_sordellii_SSCC32135__.RAST.CDS.2809) and unknown gene and Paeniclostridium_sordellii_SSCC32135__.RAST.CDS.23 and Paeniclostridium_sordellii_SSCC32135__.RAST.CDS.28 and Paeniclostridium_sordellii_SSCC32135__.RAST.CDS.2535 and Paeniclostridium_sordellii_SSCC32135__.RAST.CDS.2510 and Paeniclostridium_sordellii_SSCC32135__.RAST.CDS.1650 and Paeniclostridium_sordellii_SSCC32135__.RAST.CDS.30 and Paeniclostridium_sordellii_SSCC32135__.RAST.CDS.25 and Paeniclostridium_sordellii_SSCC32135__.RAST.CDS.2514 and Paeniclostridium_sordellii_SSCC32135__.RAST.CDS.1661 and Paeniclostridium_sordellii_SSCC32135__.RAST.CDS.8 and Paeniclostridium_sordellii_SSCC32135__.RAST.CDS.27 and Paeniclostridium_sordellii_SSCC32135__.RAST.CDS.39 and Paeniclostridium_sordellii_SSCC32135__.RAST.CDS.1741 and Paeniclostridium_sordellii_SSCC32135__.RAST.CDS.1974 and unknown gene and Paeniclostridium_sordellii_SSCC32135__.RAST.CDS.2861 and Paeniclostridium_sordellii_SSCC32135__.RAST.CDS.2853 and Paeniclostridium_sordellii_SSCC32135__.RAST.CDS.2508 and Paeniclostridium_sordellii_SSCC32135__.RAST.CDS.12 and Paeniclostridium_sordellii_SSCC32135__.RAST.CDS.21 and (Paeniclostridium_sordellii_SSCC32135__.RAST.CDS.2770 or Paeniclostridium_sordellii_SSCC32135__.RAST.CDS.2336) and Paeniclostridium_sordellii_SSCC32135__.RAST.CDS.35 and Paeniclostridium_sordellii_SSCC32135__.RAST.CDS.1672 and Paeniclostridium_sordellii_SSCC32135__.RAST.CDS.163 and Paeniclostridium_sordellii_SSCC32135__.RAST.CDS.2869 and Paeniclostridium_sordellii_SSCC32135__.RAST.CDS.13 and Paeniclostridium_sordellii_SSCC32135__.RAST.CDS.129 and Paeniclostridium_sordellii_SSCC32135__.RAST.CDS.3060 and Paeniclostridium_sordellii_SSCC32135__.RAST.CDS.2771 and Paeniclostridium_sordellii_SSCC32135__.RAST.CDS.2505 and unknown gene and Paeniclostridium_sordellii_SSCC32135__.RAST.CDS.20 and Paeniclostridium_sordellii_SSCC32135__.RAST.CDS.38 and Paeniclostridium_sordellii_SSCC32135__.RAST.CDS.1630 and Paeniclostridium_sordellii_SSCC32135__.RAST.CDS.31 and Paeniclostridium_sordellii_SSCC32135__.RAST.CDS.22 and Paeniclostridium_sordellii_SSCC32135__.RAST.CDS.36 and Paeniclostridium_sordellii_SSCC32135__.RAST.CDS.2860 | -
RNA transcription | => RNA transcription | cytoplasm | - | Paeniclostridium_sordellii_SSCC32135__.RAST.CDS.1731 and unknown genes and Paeniclostridium_sordellii_SSCC32135__.RAST.CDS.2506 and Paeniclostridium_sordellii_SSCC32135__.RAST.CDS.1740 and unknown gene and (Paeniclostridium_sordellii_SSCC32135__.RAST.CDS.2001 or Paeniclostridium_sordellii_SSCC32135__.RAST.CDS.911) and Paeniclostridium_sordellii_SSCC32135__.RAST.CDS.359 and unknown gene and (Paeniclostridium_sordellii_SSCC32135__.RAST.CDS.2693 or Paeniclostridium_sordellii_SSCC32135__.RAST.CDS.2507) and Paeniclostridium_sordellii_SSCC32135__.RAST.CDS.1701 and Paeniclostridium_sordellii_SSCC32135__.RAST.CDS.3061 and Paeniclostridium_sordellii_SSCC32135__.RAST.CDS.9 | -
Boundary reactions, cytoplasm, leaves the system: 4-Hydroxy-benzyl alcohol; 5-deoxyribose; Hydroquinone; Biotin.
Boundary reactions, extracellular, both ways: meso-2,6-Diaminoheptanedioate; 4-Aminobutanoate; L-cysteate(1-); Acetate; Acetaldehyde; N-acetyl-D-glucosamine; Adenosine; Adenosylcobalamin; D-alanine; L-alanine; L-alanyl-L-aspartate; L-alanyl-L-glutamine; L-alanyl-L-glutamate; L-alanylglycine; L-alanyl-L-histidine; L-alanyl-L-leucine; L-alanyl-L-threonine; Arbutin; L-arginine; Arsenobetaine; arsenite; arsenate; L-aspartate; (R)-3-hydroxybutyrate; Biotin; Butyrate; butanesulfonate; calcium(2+); Cob(I)alamin; Cob(II)alamin; Cadmium; cellobiose; L-cysteinylglycine; Methanethiol; Chloride; Carbon dioxide; Co2+; chromate; Cu2+; Cytidine; 2-deoxyadenosine; Deoxycytidine; Deoxyguanosine; Deoxyinosine; 2-deoxy-D-ribose; Deoxyuridine; ethanesulfonate; Ethanol; Fe2+; Fe3+; Ferrichrome; Folate; Formate; D-Fructose; galactitol; D-Glucosamine; D-glucose; L-glutamate; Glycine; Glycyl-L-asparagine; Glycyl-L-aspartate; glycine betaine; Glycerol; Glycerol 3-phosphate; Gly-Cys; Glycyl-L-glutamine; Glycyl-L-glutamate; Glycylleucine; Glycyl-L-methionine; Glycylphenylalanine; Glycylproline; Glycyl-L-tyrosine; proton; Hydrogen; Water; hexanesulfonate; Hg2+; L-histidine; Hypoxanthine; L-isoleucine; Indole; Inosine; Isethionic acid; Isobutyrate, 2-Methylpropanoate; Isocaproate; Isovalerate, 3-Methylbutanoate; potassium; D-lactate; L-leucine; L-lysine; Maltose; D-Mannose; L-methionine; L-methionyl-L-alanine; magnesium; Mn2+; D-Mannitol; 3-(n-Morpholino)Propanesulfonic Acid; Menaquinone 7; methanesulfonate; Sodium; Nicotinate; Ammonium; O2; octadecanoate (n-C18:0); Ornithine; phenylacetate; Lead; L-phenylalanine; Protoheme; keto-phenylpyruvate; hydrogenphosphate; (R)-Pantothenate; Propionate; L-proline; Putrescine; D-ribose; Riboflavin; Salicin; D-glucitol; D-serine; L-serine; Siroheme; sulfate; Spermidine; Succinate; Sucrose; sulfoacetate; Taurine; Thiamin; L-threonine; Thymidine; Trehalose; L-tryptophan; L-tyrosine; uracil; Urea; Uridine; L-valine; Zinc.
Boundary reactions, cytoplasm, both ways: Produced biomass; Peptidoglycan polymer (n-1 subunits).

Genes: Paeniclostridium_sordellii_SSCC32135__.RAST.CDS.2533, Paeniclostridium_sordellii_SSCC32135__.RAST.CDS.925, Paeniclostridium_sordellii_SSCC32135__.RAST.CDS.2657, Paeniclostridium_sordellii_SSCC32135__.RAST.CDS.3079, Paeniclostridium_sordellii_SSCC32135__.RAST.CDS.910, Paeniclostridium_sordellii_SSCC32135__.RAST.CDS.2925, Paeniclostridium_sordellii_SSCC32135__.RAST.CDS.317, Paeniclostridium_sordellii_SSCC32135__.RAST.CDS.2596, Paeniclostridium_sordellii_SSCC32135__.RAST.CDS.3054, Paeniclostridium_sordellii_SSCC32135__.RAST.CDS.753, Paeniclostridium_sordellii_SSCC32135__.RAST.CDS.1750, Paeniclostridium_sordellii_SSCC32135__.RAST.CDS.3210, Paeniclostridium_sordellii_SSCC32135__.RAST.CDS.1733, Paeniclostridium_sordellii_SSCC32135__.RAST.CDS.318, Paeniclostridium_sordellii_SSCC32135__.RAST.CDS.1648, Paeniclostridium_sordellii_SSCC32135__.RAST.CDS.3053, Paeniclostridium_sordellii_SSCC32135__.RAST.CDS.3057, Paeniclostridium_sordellii_SSCC32135__.RAST.CDS.278, Paeniclostridium_sordellii_SSCC32135__.RAST.CDS.354, Paeniclostridium_sordellii_SSCC32135__.RAST.CDS.2591, Paeniclostridium_sordellii_SSCC32135__.RAST.CDS.162, Paeniclostridium_sordellii_SSCC32135__.RAST.CDS.3059, Paeniclostridium_sordellii_SSCC32135__.RAST.CDS.3255, Paeniclostridium_sordellii_SSCC32135__.RAST.CDS.24, Paeniclostridium_sordellii_SSCC32135__.RAST.CDS.2, Paeniclostridium_sordellii_SSCC32135__.RAST.CDS.37, Paeniclostridium_sordellii_SSCC32135__.RAST.CDS.19, Paeniclostridium_sordellii_SSCC32135__.RAST.CDS.1737, Paeniclostridium_sordellii_SSCC32135__.RAST.CDS.29, Paeniclostridium_sordellii_SSCC32135__.RAST.CDS.2635, Paeniclostridium_sordellii_SSCC32135__.RAST.CDS.3, Paeniclostridium_sordellii_SSCC32135__.RAST.CDS.33, Paeniclostridium_sordellii_SSCC32135__.RAST.CDS.2314, Paeniclostridium_sordellii_SSCC32135__.RAST.CDS.2495, Paeniclostridium_sordellii_SSCC32135__.RAST.CDS.2313, Paeniclostridium_sordellii_SSCC32135__.RAST.CDS.2504, Paeniclostridium_sordellii_SSCC32135__.RAST.CDS.32, Paeniclostridium_sordellii_SSCC32135__.RAST.CDS.3078, Paeniclostridium_sordellii_SSCC32135__.RAST.CDS.3157, Paeniclostridium_sordellii_SSCC32135__.RAST.CDS.3080, Paeniclostridium_sordellii_SSCC32135__.RAST.CDS.11, Paeniclostridium_sordellii_SSCC32135__.RAST.CDS.2865, Paeniclostridium_sordellii_SSCC32135__.RAST.CDS.843, Paeniclostridium_sordellii_SSCC32135__.RAST.CDS.2509, Paeniclostridium_sordellii_SSCC32135__.RAST.CDS.3084, Paeniclostridium_sordellii_SSCC32135__.RAST.CDS.26, Paeniclostridium_sordellii_SSCC32135__.RAST.CDS.131, Paeniclostridium_sordellii_SSCC32135__.RAST.CDS.3198, Paeniclostridium_sordellii_SSCC32135__.RAST.CDS.238, Paeniclostridium_sordellii_SSCC32135__.RAST.CDS.3165, Paeniclostridium_sordellii_SSCC32135__.RAST.CDS.3241, Paeniclostridium_sordellii_SSCC32135__.RAST.CDS.1633, Paeniclostridium_sordellii_SSCC32135__.RAST.CDS.225, Paeniclostridium_sordellii_SSCC32135__.RAST.CDS.2493, Paeniclostridium_sordellii_SSCC32135__.RAST.CDS.34, Paeniclostridium_sordellii_SSCC32135__.RAST.CDS.2866, Paeniclostridium_sordellii_SSCC32135__.RAST.CDS.142, Paeniclostridium_sordellii_SSCC32135__.RAST.CDS.303, Paeniclostridium_sordellii_SSCC32135__.RAST.CDS.2736, Paeniclostridium_sordellii_SSCC32135__.RAST.CDS.10, Paeniclostridium_sordellii_SSCC32135__.RAST.CDS.239, Paeniclostridium_sordellii_SSCC32135__.RAST.CDS.367, Paeniclostridium_sordellii_SSCC32135__.RAST.CDS.2199, Paeniclostridium_sordellii_SSCC32135__.RAST.CDS.2809, Paeniclostridium_sordellii_SSCC32135__.RAST.CDS.23, Paeniclostridium_sordellii_SSCC32135__.RAST.CDS.28, Paeniclostridium_sordellii_SSCC32135__.RAST.CDS.2535, Paeniclostridium_sordellii_SSCC32135__.RAST.CDS.2510, Paeniclostridium_sordellii_SSCC32135__.RAST.CDS.1650, Paeniclostridium_sordellii_SSCC32135__.RAST.CDS.30, Paeniclostridium_sordellii_SSCC32135__.RAST.CDS.25, Paeniclostridium_sordellii_SSCC32135__.RAST.CDS.2514, Paeniclostridium_sordellii_SSCC32135__.RAST.CDS.1661, Paeniclostridium_sordellii_SSCC32135__.RAST.CDS.8, Paeniclostridium_sordellii_SSCC32135__.RAST.CDS.27, Paeniclostridium_sordellii_SSCC32135__.RAST.CDS.39, Paeniclostridium_sordellii_SSCC32135__.RAST.CDS.1741, Paeniclostridium_sordellii_SSCC32135__.RAST.CDS.1974, Paeniclostridium_sordellii_SSCC32135__.RAST.CDS.2861, Paeniclostridium_sordellii_SSCC32135__.RAST.CDS.2853, Paeniclostridium_sordellii_SSCC32135__.RAST.CDS.2508, Paeniclostridium_sordellii_SSCC32135__.RAST.CDS.12, Paeniclostridium_sordellii_SSCC32135__.RAST.CDS.21, Paeniclostridium_sordellii_SSCC32135__.RAST.CDS.2770, Paeniclostridium_sordellii_SSCC32135__.RAST.CDS.2336, Paeniclostridium_sordellii_SSCC32135__.RAST.CDS.35, Paeniclostridium_sordellii_SSCC32135__.RAST.CDS.1672, Paeniclostridium_sordellii_SSCC32135__.RAST.CDS.163, Paeniclostridium_sordellii_SSCC32135__.RAST.CDS.2869, Paeniclostridium_sordellii_SSCC32135__.RAST.CDS.13, Paeniclostridium_sordellii_SSCC32135__.RAST.CDS.129, Paeniclostridium_sordellii_SSCC32135__.RAST.CDS.3060, Paeniclostridium_sordellii_SSCC32135__.RAST.CDS.2771, Paeniclostridium_sordellii_SSCC32135__.RAST.CDS.2505, Paeniclostridium_sordellii_SSCC32135__.RAST.CDS.20, Paeniclostridium_sordellii_SSCC32135__.RAST.CDS.38, Paeniclostridium_sordellii_SSCC32135__.RAST.CDS.1630, Paeniclostridium_sordellii_SSCC32135__.RAST.CDS.31, Paeniclostridium_sordellii_SSCC32135__.RAST.CDS.22, Paeniclostridium_sordellii_SSCC32135__.RAST.CDS.36, Paeniclostridium_sordellii_SSCC32135__.RAST.CDS.2860, Paeniclostridium_sordellii_SSCC32135__.RAST.CDS.1731, Paeniclostridium_sordellii_SSCC32135__.RAST.CDS.2506, Paeniclostridium_sordellii_SSCC32135__.RAST.CDS.1740, Paeniclostridium_sordellii_SSCC32135__.RAST.CDS.2001, Paeniclostridium_sordellii_SSCC32135__.RAST.CDS.911, Paeniclostridium_sordellii_SSCC32135__.RAST.CDS.359, Paeniclostridium_sordellii_SSCC32135__.RAST.CDS.2693, Paeniclostridium_sordellii_SSCC32135__.RAST.CDS.2507, Paeniclostridium_sordellii_SSCC32135__.RAST.CDS.1701, Paeniclostridium_sordellii_SSCC32135__.RAST.CDS.3061, Paeniclostridium_sordellii_SSCC32135__.RAST.CDS.9